# Galactose metabolism - Janibacter cremeus
KEGG pathway jcr00052
Organism: Janibacter cremeus (Prokaryotes > Bacteria > Actinomycetota > Janibacter)
Derived from the reference map by orthology, which does not show that the pathway is active here.
Class: Metabolism > Carbohydrate metabolism

UDP-Galf biosynthesis, UDP-Glc => UDP-Galf (module M01004, complete in this genome)
1. UDP-glucose <=> UDP-alpha-D-galactose (R00291, EC 5.1.3.2). Catalysed by UDP-glucose 4-epimerase: galE (O9K63_00335), O9K63_08745, galE (O9K63_16675).
2. UDP-alpha-D-galactose <=> UDP-alpha-D-galactofuranose (R00505, EC 5.4.99.9). Catalysed by UDP-galactopyranose mutase: O9K63_13890.

Further reactions
D-Galactose <=> alpha-D-Galactose (R10619, EC 5.1.3.3). Catalysed by aldose 1-epimerase: O9K63_14455.
alpha-D-Glucose <=> alpha-D-Glucose 6-phosphate. ATP + alpha-D-Glucose <=> ADP + alpha-D-Glucose 6-phosphate (R01786, EC 2.7.1.2). Catalysed by glucokinase: O9K63_03840, O9K63_03845.
Sucrose => D-Glucose + D-Fructose. Sucrose + H2O <=> D-Fructose + D-Glucose (R00801, EC 3.2.1.20). Catalysed by alpha-glucosidase: O9K63_07010.
D-Glucose 1-phosphate <=> UDP-glucose. UTP + D-Glucose 1-phosphate <=> Diphosphate + UDP-glucose (R00289, EC 2.7.7.9). Catalysed by UTP--glucose-1-phosphate uridylyltransferase: O9K63_14645.
D-Glucose 1-phosphate <=> alpha-D-Glucose 6-phosphate (R00959, EC 5.4.2.2). Catalysed by phosphoglucomutase: pgm (O9K63_10440).

Compounds on the reference map, across all species
UDP-glucose; D-Glucose; UDP-alpha-D-galactose; D-Fructose 6-phosphate; Sucrose; D-Fructose; D-Glucose 1-phosphate; Glycerone phosphate; Glycerol; D-Glyceraldehyde 3-phosphate; D-Galactose; myo-Inositol; D-Mannose; Lactose; alpha-D-Glucose; alpha-D-Galactose 1-phosphate; Raffinose; D-Glyceraldehyde; alpha-D-Glucose 6-phosphate; D-Sorbitol; D-Tagatose; D-Galactonate; alpha-D-Galactose; D-Tagatose 6-phosphate; D-Galactose 6-phosphate; N-Acetyl-D-galactosamine; 2-Dehydro-3-deoxy-D-galactonate; alpha-D-Galactosyl-(1->3)-1D-myo-inositol; 2-Dehydro-3-deoxy-6-phospho-D-galactonate; Stachyose; Galactitol; D-Galactosamine; D-Galactono-1,5-lactone; D-Galactono-1,4-lactone; UDP-alpha-D-galactofuranose; D-Tagatose 1,6-bisphosphate; Lactose 6'-phosphate; Melibiitol; Epimelibiose; 3-beta-D-Galactosyl-sn-glycerol; Melibiose; D-Gal alpha 1->6D-Gal alpha 1->6D-Glucose; Galactan; Galactitol 1-phosphate; N-Acetyl-D-galactosamine 6-phosphate; D-Galactosamine 6-phosphate

Modules complete in this genome
UDP-Galf biosynthesis, UDP-Glc => UDP-Galf (M01004)

Related pathways
Glycolysis / Gluconeogenesis; Pentose phosphate pathway; Pentose and glucuronate interconversions; Fructose and mannose metabolism; Amino sugar and nucleotide sugar metabolism
